Organism: Penicillium steckii. Proteins placed by automatic annotation (unreviewed entries).

Sub-pathway: acetyl-CoA from acetate
Step 1 of 2: acetate kinase (EC 2.7.2.1). Genes: PENSTE_c014G04026 (A0A1V6T0M6)
  acetate + ATP = acetyl phosphate + ADP [RHEA:11352]

Pathway: acetyl-CoA biosynthesis (metabolic intermediate biosynthesis) in Penicillium steckii.
